Organism: Sakesphorus luctuosus. Proteins placed by automatic annotation (unreviewed entries).

Sub-pathway: L-glutamate from L-proline
Step 2 of 2: L-glutamate gamma-semialdehyde dehydrogenase (EC 1.2.1.88). Genes: Aldh4a1 (SAKLUC_R00851, A0A7K8YIL5)
  L-glutamate 5-semialdehyde + NAD(+) + H2O = L-glutamate + NADH + 2 H(+) [RHEA:30235]

Pathway: L-proline degradation into L-glutamate (amino-acid degradation) in Sakesphorus luctuosus.
